UMP biosynthesis via de novo pathway in Glycine max

Class: Pyrimidine metabolism. Proteins placed by automatic annotation (unreviewed entries).

Sub-pathway: (S)-dihydroorotate from bicarbonate
Step 1 of 3: carbamoyl-phosphate synthase (ammonia) (EC 6.3.4.16). Genes: LOC100819867 (K7M387), LOC100797877 (K7M9L4)
  hydrogencarbonate + NH4(+) + 2 ATP = carbamoyl phosphate + 2 ADP + phosphate + 2 H(+) [RHEA:18029]
Step 2 of 3: aspartate carbamoyltransferase (EC 2.1.3.2). Genes: C6TIY9, C6TLH8, LOC100802354 (I1JJC4), LOC100796746 (I1K354), LOC100787097 (I1M6N8)
  carbamoyl phosphate + L-aspartate = N-carbamoyl-L-aspartate + phosphate + H(+) [RHEA:20013]
Step 3 of 3: dihydroorotase (EC 3.5.2.3). Genes: C6T9B4, LOC100804389 (I1KF11), LOC100815210 (I1LS42)
  (S)-dihydroorotate + H2O = N-carbamoyl-L-aspartate + H(+) [RHEA:24296]

Sub-pathway: orotate from (S)-dihydroorotate (quinone route)
Step 1 of 1: dihydroorotate dehydrogenase (quinone) (EC 1.3.5.2). Genes: LOC100800054 (I1LF90), LOC100783159 (I1NF53)
  (S)-dihydroorotate + a quinone = orotate + a quinol [RHEA:30187]

Sub-pathway: UMP from orotate
Step 2 of 2: orotidine-5'-phosphate decarboxylase (EC 4.1.1.23). Genes: GLYMA_17G012700 (I1MR50)
  orotidine 5'-phosphate + H(+) = UMP + CO2 [RHEA:11596]
Step 2 of 2: orotidine-5'-phosphate decarboxylase (EC 4.1.1.23); orotate phosphoribosyltransferase (EC 2.4.2.10). Genes: C6TCX8, LOC100807008 (I1LLC6), LOC100780481 (K7M0S3)
  orotidine 5'-phosphate + H(+) = UMP + CO2 [RHEA:11596]
  orotidine 5'-phosphate + diphosphate = orotate + 5-phospho-alpha-D-ribose 1-diphosphate [RHEA:10380]

Not placed at a step:
Other members. Genes: GLYMA_16G076200 (K7MFS5), GLYMA_20G015500 (K7N0R4), LOC100804389 (A0A0R0JN47), LOC100815285 (A0A2K7JC58)
